(R)-pantothenate biosynthesis in Granulicella pectinivorans

Class: Cofactor biosynthesis. Proteins placed by automatic annotation (unreviewed entries).

Sub-pathway: (R)-pantoate from 3-methyl-2-oxobutanoate
Step 1 of 2: 3-methyl-2-oxobutanoate hydroxymethyltransferase (EC 2.1.2.11). Genes: panB (SAMN05421771_0425, A0A1I6L8T9)
  (6R)-5,10-methylene-5,6,7,8-tetrahydrofolate + 3-methyl-2-oxobutanoate + H2O = 2-dehydropantoate + (6S)-5,6,7,8-tetrahydrofolate [RHEA:11824]
Step 2 of 2: 2-dehydropantoate 2-reductase (EC 1.1.1.169). Genes: SAMN05421771_3182 (A0A1I6MPL4)
  (R)-pantoate + NADP(+) = 2-dehydropantoate + NADPH + H(+) [RHEA:16233]

Sub-pathway: (R)-pantothenate from (R)-pantoate and beta-alanine
Step 1 of 1: pantoate--beta-alanine ligase (AMP-forming) (EC 6.3.2.1). Genes: panC (SAMN05421771_0424, A0A1I6L8R9)
  (R)-pantoate + beta-alanine + ATP = (R)-pantothenate + AMP + diphosphate + H(+) [RHEA:10912]
